Organism: Oryza sativa ssp. japonica
Source: MapMan bin assignment (PLAZA 5.0)

Genes assigned to this bin (1):
- LOC4346506 (protein RDM16)

MapMan bin: RNA processing > pre-mRNA splicing > U2-type-intron-specific major spliceosome > U4/U6 small nuclear ribonucleoprotein particle (snRNP) > protein factor (PRPF3)
Identifier: 16.2.1.3.1
Parent bin: RNA processing > pre-mRNA splicing > U2-type-intron-specific major spliceosome > U4/U6 small nuclear ribonucleoprotein particle (snRNP)
